N(7)-methylguanine-tRNA biosynthesis in Natronospirillum operosum

Class: tRNA modification. Proteins placed by automatic annotation (unreviewed entries).

Member: tRNA (guanine(46)-N(7))-methyltransferase (EC 2.1.1.33). Genes: trmB (E4656_19600, A0A4Z0W165)
  guanosine(46) in tRNA + S-adenosyl-L-methionine = N(7)-methylguanosine(46) in tRNA + S-adenosyl-L-homocysteine [RHEA:42708]
